Organism: Hordeum vulgare
Source: MapMan bin assignment (PLAZA 5.0)

Genes assigned to this bin (1):
- Horvu_MOREX_4H01G168100

MapMan bin: Photosynthesis > calvin cycle > ribulose-1,5-bisphosphat carboxylase/oxygenase (RuBisCo) activity > RuBisCo regulation > carboxy-D-arabinitol-1-phosphatase (CA1PP)
Identifier: 1.2.1.3.4
Parent bin: Photosynthesis > calvin cycle > ribulose-1,5-bisphosphat carboxylase/oxygenase (RuBisCo) activity > RuBisCo regulation
